Organism: Durio zibethinus
Source: MapMan bin assignment (PLAZA 5.0)

Genes assigned to this bin (5):
Duzib150G1022, Duzib168G0023, Duzib106G1891, Duzib187G1750, Duzib268G1557

MapMan bin: RNA processing > messenger ribonucleoparticle (mRNP) export > TREX/THO mRNP trafficking complex > mRNA export adaptor activities > mRNA-binding adaptor (ALY/Tho4)
Identifier: 16.10.1.2.1
Parent bin: RNA processing > messenger ribonucleoparticle (mRNP) export > TREX/THO mRNP trafficking complex > mRNA export adaptor activities
